Glycolysis / Gluconeogenesis - Candidatus Thioglobus autotrophicus
KEGG pathway tho00010
Organism: Candidatus Thioglobus autotrophicus (Prokaryotes > Bacteria > other Gammaproteobacteria > Thioglobus)
Projected from a reference pathway through KEGG orthologs, so not all of it need apply to this organism.
Class: Metabolism > Carbohydrate metabolism

Glycolysis is the process of converting glucose into pyruvate and generating small amounts of ATP (energy) and NADH (reducing power). It is a central pathway that produces important precursor metabolites: six-carbon compounds of glucose-6P and fructose-6P and three-carbon compounds of glycerone-P, glyceraldehyde-3P, glycerate-3P, phosphoenolpyruvate, and pyruvate. Acetyl-CoA, another important precursor metabolite, is produced by oxidative decarboxylation of pyruvate. When the enzyme genes of this pathway are examined in completely sequenced genomes, the reaction steps of three-carbon compounds from glycerone-P to pyruvate form a conserved core module, which is found in almost all organisms and which sometimes contains operon structures in bacterial genomes. Gluconeogenesis is a synthesis pathway of glucose from noncarbohydrate precursors. It is essentially a reversal of glycolysis with minor variations of alternative paths.

## Glycolysis, core module involving three-carbon compounds (module M00002, complete in this genome)
(1) Glycerone phosphate <=> D-Glyceraldehyde 3-phosphate. D-Glyceraldehyde 3-phosphate <=> Glycerone phosphate (R01015, EC 5.3.1.1). Catalysed by triosephosphate isomerase (TIM): SP60_04005.
(2) D-Glyceraldehyde 3-phosphate <=> 3-Phospho-D-glyceroyl phosphate. D-Glyceraldehyde 3-phosphate + Orthophosphate + NAD+ <=> 3-Phospho-D-glyceroyl phosphate + NADH + H+ (R01061, EC 1.2.1.12). Catalysed by glyceraldehyde 3-phosphate dehydrogenase (phosphorylating): SP60_04460.
(3) 3-Phospho-D-glyceroyl phosphate <=> 3-Phospho-D-glycerate. ATP + 3-Phospho-D-glycerate <=> ADP + 3-Phospho-D-glyceroyl phosphate (R01512, EC 2.7.2.3). Catalysed by phosphoglycerate kinase: SP60_04470.
(4) 3-Phospho-D-glycerate <=> 2-Phospho-D-glycerate. 2-Phospho-D-glycerate <=> 3-Phospho-D-glycerate (R01518, EC 5.4.2.12). Catalysed by 2,3-bisphosphoglycerate-independent phosphoglycerate mutase: SP60_03905.
(5) 2-Phospho-D-glycerate <=> Phosphoenolpyruvate. 2-Phospho-D-glycerate <=> Phosphoenolpyruvate + H2O (R00658, EC 4.2.1.11). Catalysed by enolase 1/2/3: eno (SP60_01225).
(6) Phosphoenolpyruvate => Pyruvate. ATP + Pyruvate <=> ADP + Phosphoenolpyruvate (R00200, EC 2.7.1.40). Catalysed by pyruvate kinase: SP60_04475.

## Pyruvate oxidation, pyruvate => acetyl-CoA (module M00307, complete in this genome)
(1) Pyruvate + Thiamin diphosphate => 2-(alpha-Hydroxyethyl)thiamine diphosphate. Pyruvate + Thiamin diphosphate <=> 2-(alpha-Hydroxyethyl)thiamine diphosphate + CO2 (R00014, EC 1.2.4.1). Catalysed by pyruvate dehydrogenase E1 component: aceE (SP60_00440).
(2) 2-(alpha-Hydroxyethyl)thiamine diphosphate + Enzyme N6-(lipoyl)lysine <=> [Dihydrolipoyllysine-residue acetyltransferase] S-acetyldihydrolipoyllysine + Thiamin diphosphate (R03270, EC 1.2.4.1). Catalysed by pyruvate dehydrogenase E1 component: aceE.
(3) [Dihydrolipoyllysine-residue acetyltransferase] S-acetyldihydrolipoyllysine <=> Acetyl-CoA + Enzyme N6-(dihydrolipoyl)lysine. Acetyl-CoA + Enzyme N6-(dihydrolipoyl)lysine <=> CoA + [Dihydrolipoyllysine-residue acetyltransferase] S-acetyldihydrolipoyllysine (R02569, EC 2.3.1.12). Catalysed by pyruvate dehydrogenase E2 component (dihydrolipoyllysine-residue acetyltransferase): SP60_03100.
  Alternative to steps 1-3: Pyruvate => Acetyl-CoA. Pyruvate + CoA + NAD+ <=> Acetyl-CoA + CO2 + NADH + H+ (R00209, EC 1.2.1.104). Catalysed by pyruvate dehydrogenase E1 component: aceE; dihydrolipoyl dehydrogenase: SP60_03105; pyruvate dehydrogenase E2 component (dihydrolipoyllysine-residue acetyltransferase): SP60_03100.
(4) Enzyme N6-(dihydrolipoyl)lysine <=> Enzyme N6-(lipoyl)lysine. Enzyme N6-(dihydrolipoyl)lysine + NAD+ <=> Enzyme N6-(lipoyl)lysine + NADH + H+ (R07618, EC 1.8.1.4). Catalysed by dihydrolipoyl dehydrogenase: SP60_03105.

## Glycolysis (Embden-Meyerhof pathway), glucose => pyruvate (module M00001, partly present)
(1) alpha-D-Glucose => alpha-D-Glucose 6-phosphate. Reaction R01786 or R02189 or R09085. No gene is listed for this step.
(2) alpha-D-Glucose 6-phosphate <=> D-Fructose 6-phosphate (R13199, EC 5.3.1.9). Catalysed by glucose-6-phosphate isomerase: SP60_01990.
(3) D-Fructose 6-phosphate => D-Fructose 1,6-bisphosphate. ATP + D-Fructose 6-phosphate <=> ADP + D-Fructose 1,6-bisphosphate (R00756, EC 2.7.1.11). Catalysed by ATP-dependent phosphofructokinase / diphosphate-dependent phosphofructokinase: SP60_04625.
(4) D-Fructose 1,6-bisphosphate <=> Glycerone phosphate + D-Glyceraldehyde 3-phosphate (R01068, EC 4.1.2.13). Catalysed by fructose-bisphosphate aldolase, class II: SP60_04480.
(5) Glycerone phosphate <=> D-Glyceraldehyde 3-phosphate. Reaction R01015 (SP60_04005), as in step 1 of module M00002.
(6) D-Glyceraldehyde 3-phosphate <=> 3-Phospho-D-glyceroyl phosphate. Reaction R01061 (SP60_04460), as in step 2 of module M00002.
(7) 3-Phospho-D-glyceroyl phosphate <=> 3-Phospho-D-glycerate. Reaction R01512 (SP60_04470), as in step 3 of module M00002.
(8) 3-Phospho-D-glycerate <=> 2-Phospho-D-glycerate. Reaction R01518 (SP60_03905), as in step 4 of module M00002.
(9) 2-Phospho-D-glycerate <=> Phosphoenolpyruvate. Reaction R00658 (eno), as in step 5 of module M00002.
(10) Phosphoenolpyruvate => Pyruvate. Reaction R00200 (SP60_04475), as in step 6 of module M00002.

## Further reactions
  alpha-D-Glucose 6-phosphate <=> beta-D-Glucose 6-phosphate (R02739, EC 5.3.1.9). Catalysed by glucose-6-phosphate isomerase: SP60_01990.
  alpha-D-Glucose 6-phosphate <=> beta-D-Fructose 6-phosphate (R02740, EC 5.3.1.9). Catalysed by glucose-6-phosphate isomerase: SP60_01990.
  D-Fructose 6-phosphate <=> D-Fructose 1,6-bisphosphate. Diphosphate + D-Fructose 6-phosphate <=> Orthophosphate + D-Fructose 1,6-bisphosphate (R00764, EC 2.7.1.90). Catalysed by ATP-dependent phosphofructokinase / diphosphate-dependent phosphofructokinase: SP60_04625.
  Pyruvate <=> Phosphoenolpyruvate. ATP + Pyruvate + H2O <=> AMP + Phosphoenolpyruvate + Orthophosphate (R00199, EC 2.7.9.2). Catalysed by pyruvate, water dikinase: SP60_05945.
  Acetate => Acetyl-CoA. ATP + Acetate + CoA <=> AMP + Diphosphate + Acetyl-CoA (R00235, EC 6.2.1.1). Catalysed by acetyl-CoA synthetase: SP60_00835.
  Acetaldehyde <=> Acetate. Acetaldehyde + NADP+ + H2O <=> Acetate + NADPH + H+ (R00711, EC 1.2.1.-). Catalysed by aldehyde dehydrogenase: SP60_01425.
  D-Glucose 1-phosphate <=> alpha-D-Glucose 6-phosphate (R00959, EC 5.4.2.2). Catalysed by phosphomannomutase / phosphoglucomutase: SP60_00450.

## Compounds on the reference map, across all species
Pyruvate; Acetyl-CoA; D-Glucose; Acetate; Oxaloacetate; Thiamin diphosphate; Phosphoenolpyruvate; Acetaldehyde; D-Fructose 6-phosphate; D-Glucose 1-phosphate; Glycerone phosphate; D-Glyceraldehyde 3-phosphate; (S)-Lactate; 3-Phospho-D-glycerate; beta-D-Glucose; 3-Phospho-D-glyceroyl phosphate; alpha-D-Glucose; D-Fructose 1,6-bisphosphate; Ethanol; 2-Phospho-D-glycerate; alpha-D-Glucose 6-phosphate; 2,3-Bisphospho-D-glycerate; beta-D-Glucose 6-phosphate; Salicin; 2-(alpha-Hydroxyethyl)thiamine diphosphate; Arbutin; Arbutin 6-phosphate; Salicin 6-phosphate; Enzyme N6-(lipoyl)lysine; Enzyme N6-(dihydrolipoyl)lysine; [Dihydrolipoyllysine-residue acetyltransferase] S-acetyldihydrolipoyllysine

## Modules complete in this genome
  Glycolysis, core module involving three-carbon compounds (M00002)
  Pyruvate oxidation, pyruvate => acetyl-CoA (M00307)

## Related pathways
  Citrate cycle (TCA cycle); Pentose phosphate pathway; Starch and sucrose metabolism; Pyruvate metabolism; Propanoate metabolism; Carbon fixation by Calvin cycle
